Organism: Ectopseudomonas toyotomiensis. Proteins placed by automatic annotation (unreviewed entries).

Sub-pathway: D-glyceraldehyde 3-phosphate and glycerone phosphate from D-glucose
Step 2 of 4: glucose-6-phosphate isomerase (EC 5.3.1.9). Genes: pgi (SAMN05216177_10738, A0A1I5V2Y5)
  alpha-D-glucose 6-phosphate = beta-D-fructose 6-phosphate [RHEA:11816]
Step 4 of 4: fructose-bisphosphate aldolase (EC 4.1.2.13). Genes: SAMN05216177_102189 (A0A1I5P8S7)
  beta-D-fructose 1,6-bisphosphate = D-glyceraldehyde 3-phosphate + dihydroxyacetone phosphate [RHEA:14729]

Sub-pathway: D-glyceraldehyde 3-phosphate from glycerone phosphate
Step 1 of 1: triose-phosphate isomerase (EC 5.3.1.1). Genes: tpiA (SAMN05216177_10760, A0A1I5V486)
  D-glyceraldehyde 3-phosphate = dihydroxyacetone phosphate [RHEA:18585]

Sub-pathway: pyruvate from D-glyceraldehyde 3-phosphate
Step 2 of 5: phosphoglycerate kinase (EC 2.7.2.3). Genes: pgk (SAMN05216177_102186, A0A1I5P928)
  (2R)-3-phosphoglycerate + ATP = (2R)-3-phospho-glyceroyl phosphate + ADP [RHEA:14801]
Step 3 of 5: phosphoglycerate mutase (2,3-diphosphoglycerate-dependent) (EC 5.4.2.11); phosphoglycerate mutase (2,3-diphosphoglycerate-independent) (EC 5.4.2.12). Genes: gpmI (SAMN05216177_11817, A0A1I5YXJ9)
  (2R)-2-phosphoglycerate = (2R)-3-phosphoglycerate [RHEA:15901]
Step 4 of 5: phosphopyruvate hydratase (EC 4.2.1.11). Genes: eno (SAMN05216177_11199, A0A1I5XNU7)
  (2R)-2-phosphoglycerate = phosphoenolpyruvate + H2O [RHEA:10164]
Step 5 of 5: pyruvate kinase (EC 2.7.1.40). Genes: SAMN05216177_106218 (A0A1I5UH28), SAMN05216177_108125 (A0A1I5W4P3)
  pyruvate + ATP = phosphoenolpyruvate + ADP + H(+) [RHEA:18157]

Pathway: glycolysis (carbohydrate degradation) in Ectopseudomonas toyotomiensis.
